# Oxidative phosphorylation - Anaerococcus obesiensis
KEGG pathway aob00190
Organism: Anaerococcus obesiensis (Prokaryotes > Bacteria > other Bacillota > Anaerococcus)
Projected from a reference pathway through KEGG orthologs, so not all of it need apply to this organism.
Class: Metabolism > Energy metabolism

[Reactions]
Ubiquinone + NADH + H+ => Ubiquinol + NAD+. Ubiquinone + NADH + H+ + 4 H+ <=> Ubiquinol + NAD+ + 4 H+ (R11945, EC 7.1.1.2). Catalysed by NADH-quinone oxidoreductase subunit E: I6H46_05410; NADH-quinone oxidoreductase subunit F: I6H46_04950; NADH-quinone oxidoreductase subunit J: I6H46_01565.

[Other genes on the map]
I6H46_02660: V-type ATP synthase subunit A [K02117; EC 7.1.2.2, 7.2.2.1]
I6H46_08535: V-type ATP synthase subunit A [K02117; EC 7.1.2.2, 7.2.2.1]
I6H46_02655: V-type ATP synthase subunit B [K02118]
I6H46_08530: V-type ATP synthase subunit B [K02118]
I6H46_02670: V-type ATP synthase subunit C [K02119]
I6H46_08565: V-type ATPase subunit [K02119]
I6H46_02650: V-type ATP synthase subunit D [K02120]
I6H46_08525: V-type ATP synthase subunit D [K02120]
I6H46_02675: V-type ATP synthase subunit E [K02121]
I6H46_08540: hypothetical protein [K02121]
I6H46_02665: V-type ATP synthase subunit F [K02122]
I6H46_08545: V-type ATP synthase subunit F [K02122]
I6H46_02690: V-type ATP synthase subunit H [K02107]
I6H46_02685: V-type ATP synthase subunit I [K02123]
I6H46_08555: H(+)-transporting ATPase [K02123]
I6H46_02680: V-type ATP synthase subunit K [K02124]
I6H46_08550: ATPase [K02124]
I6H46_04540: putative manganese-dependent inorganic diphosphatase [K15986; EC 3.6.1.1]

[Modules complete in this genome]
V/A-type ATPase, prokaryotes (M00159)
